Ergosterol biosynthesis in Torulaspora delbrueckii

Class: Steroid metabolism. Proteins placed by automatic annotation (unreviewed entries).

Sub-pathway: ergosterol from zymosterol
Step 1 of 5: sterol 24-C-methyltransferase (EC 2.1.1.41). Genes: TDEL0A03930 (TDEL_0A03930, G8ZM81)
  zymosterol + S-adenosyl-L-methionine = fecosterol + S-adenosyl-L-homocysteine + H(+) [RHEA:21128]

Not placed at a step:
Other members. Genes: TDEL0A07140 (TDEL_0A07140, G8ZN52)
